Gut microbiome atlas model msp_0210: genome-scale metabolic model of unclassified Ruminococcus (metagenomic species pangenome msp_0210)
An automatically built model of a metagenomic species pangenome from the Human Gut Microbiome Atlas. It has no gene rules.

The model has 1498 reactions, 1481 metabolites and 0 genes. Metabolites by compartment: cytosol 1336, boundary 144, extracellularC 1.
The model file names no subsystems; reactions are grouped by the subsystem or pathway that their identifiers have in BiGG, VMH, KEGG or MetaCyc, so a group may be only a fragment of its pathway.

Subsystems (reactions, genes):
- Reactions with no subsystem: 424, 0
- Transport: 156, 0
- Exchange and demand reactions: 135, 0
- Purine metabolism: 59, 0
- Pyrimidine metabolism: 45, 0
- Fatty acid biosynthesis: 37, 0
- Cysteine and methionine metabolism: 26, 0
- Arginine and proline metabolism: 25, 0
- Glycolysis / Gluconeogenesis: 20, 0
- Galactose metabolism: 20, 0
- Glycine, serine and threonine metabolism: 19, 0
- Porphyrin and chlorophyll metabolism: 18, 0
- Phenylalanine, tyrosine and tryptophan biosynthesis: 18, 0
- Starch and sucrose metabolism: 17, 0
- Aminoacyl-tRNA biosynthesis: 17, 0
- Nicotinate and nicotinamide metabolism: 16, 0
- Alanine, aspartate and glutamate metabolism: 16, 0
- Terpenoid backbone biosynthesis: 16, 0
- Lysine biosynthesis: 14, 0
- Pentose and glucuronate interconversions: 13, 0
- Pantothenate and CoA biosynthesis: 12, 0
- Folate biosynthesis: 12, 0
- Valine, leucine and isoleucine biosynthesis: 12, 0
- Amino sugar and nucleotide sugar metabolism: 11, 0
- Propanoate metabolism: 11, 0
- Glycerolipid metabolism: 11, 0
- Fatty Acid Degradation: 11, 0
- Riboflavin metabolism: 10, 0
- Pyruvate metabolism: 10, 0
- Thiamine metabolism: 10, 0
- One carbon pool by folate: 10, 0
- Peptidoglycan biosynthesis: 10, 0
- Glycerophospholipid metabolism: 9, 0
- Fructose and mannose metabolism: 9, 0
- Pentose phosphate pathway: 9, 0
- Histidine metabolism: 9, 0
- Drug metabolism - other enzymes: 9, 0
- Citrate cycle (TCA cycle): 8, 0
- Glyoxylate and dicarboxylate metabolism: 8, 0
- Valine, leucine and isoleucine degradation: 8, 0
- Primary bile acid biosynthesis: 8, 0
- Phenylalanine metabolism: 7, 0
- Glutathione metabolism: 7, 0
- Streptomycin biosynthesis: 7, 0
- Butanoate metabolism: 7, 0
- Nitrogen metabolism: 6, 0
- Vitamin B6 metabolism: 6, 0
- Ubiquinone and other terpenoid-quinone biosynthesis: 6, 0
- Sphingolipid metabolism: 5, 0
- Selenocompound metabolism: 5, 0
- D-Glutamine and D-glutamate metabolism: 4, 0
- Sulfur metabolism: 4, 0
- Methane metabolism: 4, 0
- Biotin metabolism: 4, 0
- Inositol phosphate metabolism: 4, 0
- Tyrosine metabolism: 4, 0
- Steroid hormone biosynthesis: 4, 0
- Taurine and hypotaurine metabolism: 3, 0
- Lysine degradation: 3, 0
- beta-Alanine metabolism: 3, 0
- Carbon fixation in photosynthetic organisms: 3, 0
- Benzoate degradation: 3, 0
- Ascorbate and aldarate metabolism: 3, 0
- Caprolactam degradation: 3, 0
- Chloroalkane and chloroalkene degradation: 3, 0
- alpha-Linolenic acid metabolism: 3, 0
- Nitrotoluene degradation: 3, 0
- D-Alanine metabolism: 2, 0
- Synthesis and degradation of ketone bodies: 2, 0
- Tryptophan metabolism: 2, 0
- Cyanoamino acid metabolism: 2, 0
- Phosphonate and phosphinate metabolism: 2, 0
- Lipopolysaccharide biosynthesis: 2, 0
- Limonene and pinene degradation: 2, 0
- Polyketide sugar unit biosynthesis: 2, 0
- Biosynthesis of vancomycin group antibiotics: 2, 0
- Naphthalene degradation: 2, 0
- adenosylcobalamin biosynthesis II (aerobic): 2, 0
- glycine betaine biosynthesis IV (from glycine): 2, 0
- Lipoic acid metabolism: 2, 0
- (aminomethyl)phosphonate degradation: 1, 0
- pyruvate fermentation to acetate and lactate I: 1, 0
- superoxide radicals degradation: 1, 0
- superpathway of chorismate metabolism: 1, 0
- S-methyl-5-thio-alpha-D-ribose 1-phosphate degradation II: 1, 0
- sorbitol biosynthesis II: 1, 0
- beta-alanine biosynthesis II: 1, 0
- succinoglycan biosynthesis: 1, 0
- 4-hydroxyphenylacetate degradation: 1, 0
- sedoheptulose bisphosphate bypass: 1, 0
- L-lysine biosynthesis I: 1, 0
- methylglyoxal degradation VI: 1, 0
- superpathway of seleno-compound metabolism: 1, 0
- D-Arginine and D-ornithine metabolism: 1, 0
- lactose degradation II: 1, 0
- Phenylpropanoid biosynthesis: 1, 0
- Aminobenzoate degradation: 1, 0
- poly(ribitol phosphate) wall teichoic acid biosynthesis I (B. subtilis): 1, 0
- acetyl-CoA fermentation to butanoate II: 1, 0
- Isoflavonoid biosynthesis: 1, 0
- Biosynthesis of ansamycins: 1, 0
- Metabolism of xenobiotics by cytochrome P450: 1, 0
- long-chain fatty acid activation: 1, 0
- S-adenosyl-L-methionine cycle I: 1, 0
- Ether lipid metabolism: 1, 0
- Glycosphingolipid biosynthesis - ganglio series: 1, 0
- Penicillin and cephalosporin biosynthesis: 1, 0
- UREA CYCLE: 1, 0
- vancomycin resistance I: 1, 0
- Biosynthesis of unsaturated fatty acids: 1, 0
- superpathway of cytosolic glycolysis (plants), pyruvate dehydrogenase and TCA cycle: 1, 0
- superpathway of fatty acid biosynthesis II (plant): 1, 0
- superpathway of branched chain amino acid biosynthesis: 1, 0
- spermine and spermidine degradation I: 1, 0
- superpathway of phospholipid biosynthesis I (bacteria): 1, 0
- Flavone and flavonol biosynthesis: 1, 0
- Geraniol degradation: 1, 0
- ketogluconate metabolism: 1, 0
- ATP biosynthesis: 1, 0
- L-leucine degradation I: 1, 0

Biomass reaction Biomass_Bacteria: 54.613 H2O + 59.98 ATP + 0.001787 NAD + 4.5e-05 NADH + 0.000335 NADPH + 0.000112 NADP + 0.000168 CoA + 0.01128 NH3 + 0.000223 FAD + 0.000223 Pyridoxal phosphate + 0.000223 S-Adenosyl-L-methionine + 0.000279 Acetyl-CoA + 0.2557 L-Glutamate + 0.000223 Heme + 0.003008 Mn2+ + 0.5953 Glycine + 0.003008 Zn2+ + 0.4991 L-Alanine + 0.2091 GTP + 0.3334 L-Lysine + 0.2342 L-Aspartate + 0.000223 GSH + 0.00376 Sulfate + 0.2874 L-Arginine + 0.1298 CTP + 0.2557 L-Glutamine + 0.2097 L-Serine + 0.000223 TPP + 0.003008 Cu2+ + 0.1493 L-Methionine + 0.1401 UTP + 0.004512 Ca2+ + 0.05523 L-Tryptophan + 0.18 L-Phenylalanine + 0.134 L-Tyrosine + 3.1e-05 Malonyl-CoA + 9.8e-05 Succinyl-CoA + 0.08899 L-Cysteine + 0.000223 Tetrahydrofolate + 0.004512 Cl- + 0.4378 L-Leucine + 0.02481 dATP + 0.03327 Putrescine + 0.0921 L-Histidine + 0.000223 5-10-Methylenetetrahydrofolate + 0.2148 L-Proline + 0.2342 L-Asparagine + 0.003008 Co2+ + 0.4119 L-Valine + 0.2465 L-Threonine + 0.000223 10-Formyltetrahydrofolate + 0.000223 Chorismate + 0.000223 Riboflavin + 0.02561 dGTP + 0.007519 Mg + 0.006744 Spermidine + 0.2823 L-Isoleucine + 0.000223 5-Methyltetrahydrofolate + 0.02561 dCTP + 0.02481 TTP + 0.000223 Siroheme + 5.5e-05 Bactoprenyl diphosphate + 0.006767 Fe2+ + 0.006767 fe3 + 0.001345 two linked disacharide tripeptide murein units (uncrosslinked, middle of chain) + 0.000605 two disacharide linked murein units, tripeptide crosslinked tetrapeptide (A2pm->D-ala) (middle of chain) + 0.005381 two linked disacharide tetrapeptide murein units (uncrosslinked, middle of chain) + 0.005448 two disacharide linked murein units, tetrapeptide corsslinked tetrapeptide (A2pm->D-ala) (middle of chain) + 0.000673 three disacharide linked murein units (tetrapeptide crosslinked tetrapeptide (A2pm->D-ala) & tetrapeptide corsslinked tetrapeptide (A2pm->D-ala)) (middle of chain) => 59.81 ADP + 58.8062 Phosphate + 0.7498 PPi + 59.81 H+ + Biomass